# Renin secretion - Capra hircus (goat)
KEGG pathway chx04924
Organism: Capra hircus (goat) (Eukaryotes > Animals > Mammals > Artiodactyla)
The steps and any description are KEGG's general ones. This genome's genes are matched to them by orthology.
Class: Organismal Systems > Endocrine system

The aspartyl-protease renin is the key regulator of the renin-angiotensin-aldosterone system, which is critically involved in extracellular fluid volume and blood pressure homeostasis of the body. Renin is synthesized, stored in, and released into circulation by the juxtaglomerular (JG) cells of the kidney. Secretion of renin from JG cells at the organ level is controlled by the four main mechanisms: the sympathetic nervous system, the local JG apparatus baroreflex, the macula densa mechanism, and several hormones acting locally within the JG apparatus. Renin secretion at the level of renal JG cells appears to be controlled mainly by classic second messengers, namely cAMP, cGMP, and free cytosolic calcium concentration. While cAMP generally stimulates renin release and the intracellular calcium concentration suppresses the exocytosis of renin, the effects of cGMP in the regulation of the renin system are more complex as it both may stimulate or inhibit renin release.

[Interactions and regulation (reference wiring, genes placed by orthology)]
  L-Adrenaline activates ADRB1/ADRB2/ADRB3.
  ADRB1/ADRB2/ADRB3 activates 102188874 [GNAS]/108633189 [GNAS].
  102188874 [GNAS]/108633189 [GNAS] activates ADCY5/ADCY6.
  ADCY5/ADCY6 activates 3',5'-Cyclic AMP.
  3',5'-Cyclic AMP activates PRKACB/PRKACA.
  PRKACB/PRKACA activates CREB1 and KCNMA1.
  CREB1 induces expression of REN.
  L-Noradrenaline activates ADRB1/ADRB2/ADRB3.
  Prostaglandin E2 activates PTGER2/PTGER4.
  PTGER2/PTGER4 activates 102188874 [GNAS]/108633189 [GNAS].
  Adenosine activates ADORA1.
  ADORA1 activates GNAI2/GNAI1/GNAI3.
  GNAI2/GNAI1/GNAI3 inhibits ADCY5/ADCY6.
  ADCYAP1 activates ADCYAP1R1.
  ADCYAP1R1 activates 102188874 [GNAS]/108633189 [GNAS].
  AQP1 indirectly activates PTGER2/PTGER4.
  Calcium cation inhibits ADCY5/ADCY6.
  EDN1/EDN2/EDN3 activates EDNRA.
  EDNRA activates 102189950 [GNAQ].
  EDNRA inhibits KCNJ2.
  102189950 [GNAQ] activates PLCB2 group (PLCB2, PLCB4, PLCB1, PLCB3).
  PLCB2 group activates D-myo-Inositol 1,4,5-trisphosphate.
  D-myo-Inositol 1,4,5-trisphosphate activates ITPR1/ITPR2/ITPR3.
  AGTR1 activates Angiotensin II.
  AGTR1 activates 102189950 [GNAQ].
  Calcium cation activates PDE1B/PDE1A/102180455 [PDE1] and CALM3 group (CALM3, CALML4, CALM2, CALM1, CALML6, 102175311 [CALM], 106502751 [CALM]).
  CALM3 group activates PPP3CA group (PPP3CA, PPP3CC, PPP3CB, PPP3R2, PPP3R1).
  Nitric oxide activates GUCY1A1 group (GUCY1A1, GUCY1A2, GUCY1B1, 102182418 [GUCY1B]).
  GUCY1A1 group activates 3',5'-Cyclic GMP.
  3',5'-Cyclic GMP inhibits PDE3A/PDE3B.
  NPPA activates NPR1.
  NPR1 activates 3',5'-Cyclic GMP.

[Genes]
  102171917: angiotensin-converting enzyme isoform X1 [K01283; EC 3.4.15.1]
  106503207: angiotensin-converting enzyme [K01283; EC 3.4.15.1]
  CTSB (102173295): cathepsin B precursor [K01363; EC 3.4.22.1]
  REN (102190154): renin [K01380; EC 3.4.23.15]
  CALM3 (102169697): calmodulin [K02183]
  CALML4 (102171428): calmodulin-like protein 4 isoform X1 [K02183]
  CALM2 (102172164): calmodulin isoform X1 [K02183]
  102175311: calmodulin [K02183]
  CALM1 (102185007): calmodulin [K02183]
  CALML6 (102187248): LOW QUALITY PROTEIN: calmodulin-like protein 6 [K02183]
  106502751: calmodulin-like protein 3 [K02183]
  ADRB1 (102187558): beta-1 adrenergic receptor [K04141]
  ADRB2 (102179381): beta-2 adrenergic receptor [K04142]
  ADRB3 (106503668): beta-3 adrenergic receptor [K04143]
  AGTR1 (102174163): type-1 angiotensin II receptor [K04166]
  EDNRA (102174144): endothelin-1 receptor isoform X1 [K04197]
  PTGER2 (102181502): prostaglandin E receptor 2 [K04259]
  PTGER4 (102188631): prostaglandin E2 receptor EP4 subtype [K04261]
  ADORA1 (102181801): adenosine receptor A1 [K04265]
  PRKACB (102168790): cAMP-dependent protein kinase catalytic subunit beta isoform X1 [K04345; EC 2.7.11.11]
  PRKACA (102173379): cAMP-dependent protein kinase catalytic subunit alpha [K04345; EC 2.7.11.11]
  PPP3CA (102176770): serine/threonine-protein phosphatase 2B catalytic subunit alpha isoform isoform X1 [K04348; EC 3.1.3.16]
  PPP3CC (102179767): serine/threonine-protein phosphatase 2B catalytic subunit gamma isoform isoform X1 [K04348; EC 3.1.3.16]
  PPP3CB (102184033): serine/threonine-protein phosphatase 2B catalytic subunit beta isoform isoform X1 [K04348; EC 3.1.3.16]
  ADCYAP1R1 (102183935): pituitary adenylate cyclase-activating polypeptide type I receptor [K04587]
  GNAI2 (100860765): guanine nucleotide-binding protein G(i) subunit alpha-2 [K04630]
  GNAI1 (102185804): guanine nucleotide-binding protein G(i) subunit alpha-1 [K04630]
  GNAI3 (108635583): guanine nucleotide-binding protein G(k) subunit alpha [K04630]
  102188874: guanine nucleotide-binding protein G(s) subunit alpha [K04632]
  108633189: guanine nucleotide-binding protein G(s) subunit alpha [K04632]
  102189950: guanine nucleotide-binding protein G(q) subunit alpha [K04634]
  CACNA1C (100861292): voltage-dependent L-type calcium channel subunit alpha-1C isoform X1 [K04850]
  CACNA1D (102174706): voltage-dependent L-type calcium channel subunit alpha-1D [K04851]
  CACNA1F (102189746): voltage-dependent L-type calcium channel subunit alpha-1F isoform X1 [K04853]
  CACNA1S (102176151): voltage-dependent L-type calcium channel subunit alpha-1S [K04857]
  KCNMA1 (102186276): calcium-activated potassium channel subunit alpha-1 isoform X1 [K04936]
  ITPR1 (102188092): inositol 1,4,5-trisphosphate receptor type 1 isoform X1 [K04958]
  ITPR2 (102170858): inositol 1,4,5-trisphosphate receptor type 2 [K04959]
  ITPR3 (102184768): inositol 1,4,5-trisphosphate receptor type 3 [K04960]
  KCNJ2 (102168940): inward rectifier potassium channel 2 [K04996]
  CLCA1 (102186450): calcium-activated chloride channel regulator 1 [K05027]
  CLCA2 (102186735): calcium-activated chloride channel regulator 2 isoform X1 [K05028]
  102185237: LOW QUALITY PROTEIN: epithelial chloride channel protein-like [K05030]
  102185525: epithelial chloride channel protein-like [K05030]
  CLCA4 (102186175): calcium-activated chloride channel regulator 4 [K05030]
  EDN3 (102174855): endothelin-3 [K05227]
  ADCYAP1 (102172953): pituitary adenylate cyclase-activating polypeptide [K05262]
  PLCB2 (102169966): 1-phosphatidylinositol 4,5-bisphosphate phosphodiesterase beta-2 isoform X1 [K05858; EC 3.1.4.11]
  PLCB4 (102180505): 1-phosphatidylinositol 4,5-bisphosphate phosphodiesterase beta-4 isoform X1 [K05858; EC 3.1.4.11]
  PLCB1 (102188148): 1-phosphatidylinositol 4,5-bisphosphate phosphodiesterase beta-1 isoform X1 [K05858; EC 3.1.4.11]
  PLCB3 (102189653): 1-phosphatidylinositol 4,5-bisphosphate phosphodiesterase beta-3 [K05858; EC 3.1.4.11]
  CREB1 (102186065): cyclic AMP-responsive element-binding protein 1 isoform X1 [K05870]
  PPP3R2 (102177339): calcineurin subunit B type 2 [K06268]
  PPP3R1 (102182602): calcineurin subunit B type 1 isoform X1 [K06268]
  ADCY5 (102189798): adenylate cyclase type 5 [K08045; EC 4.6.1.1]
  ADCY6 (102169557): adenylate cyclase type 6 [K08046; EC 4.6.1.1]
  AGT (102187651): angiotensinogen [K09821]
  AQP1 (102185242): aquaporin-1 [K09864]
  GUCY1A1 (102169692): guanylate cyclase soluble subunit alpha-3 [K12318; EC 4.6.1.2]
  GUCY1A2 (102184168): guanylate cyclase soluble subunit alpha-2 [K12318; EC 4.6.1.2]
  GUCY1B1 (102169406): guanylate cyclase soluble subunit beta-1 [K12319; EC 4.6.1.2]
  102182418: LOW QUALITY PROTEIN: guanylate cyclase soluble subunit beta-2 [K12319; EC 4.6.1.2]
  NPR1 (102186447): atrial natriuretic peptide receptor 1 [K12323; EC 4.6.1.2]
  NPPA (102181974): natriuretic peptides A precursor [K12334]
  PDE3B (102190893): cGMP-inhibited 3',5'-cyclic phosphodiesterase B isoform X2 [K13296; EC 3.1.4.17]
  102180455: calcium/calmodulin-dependent 3',5'-cyclic nucleotide phosphodiesterase 1C isoform X3 [K13755; EC 3.1.4.17]
  PDE1B (102185434): calcium/calmodulin-dependent 3',5'-cyclic nucleotide phosphodiesterase 1B isoform X1 [K13755; EC 3.1.4.17]
  PDE1A (102190998): calcium/calmodulin-dependent 3',5'-cyclic nucleotide phosphodiesterase 1A isoform X3 [K13755; EC 3.1.4.17]
  ORAI1 (102171809): calcium release-activated calcium channel protein 1 [K16056]
  EDN1 (102175912): endothelin-1 isoform X1 [K16366]
  EDN2 (102181465): endothelin-2 [K16367]
  PDE3A (102168704): cGMP-inhibited 3',5'-cyclic phosphodiesterase A [K19021; EC 3.1.4.17]
  PRKG2 (102172135): cGMP-dependent protein kinase 2 [K19477; EC 2.7.11.12]
